MapMan bin: Photosynthesis > photophosphorylation > photosystem II > assembly > protein-folding catalyst (FKBP20-2)
Species: Glycine max
Database: MapMan bin assignment (PLAZA 5.0)
Identifier: 1.1.1.3.26
Parent bin: Photosynthesis > photophosphorylation > photosystem II > assembly

Genes assigned to this bin (2):
- LOC100809205 (peptidyl-prolyl cis-trans isomerase FKBP20-2, chloroplastic)
- LOC100305486 (FKBP-like peptidyl-prolyl cis-trans isomerase family protein)
